Coenzyme metabolism > iron-sulfur cluster assembly machinery > plastidial SUF system > transfer phase > scaffold protein (NFU1/2/3)
Chenopodium quinoa, MapMan bin assignment (PLAZA 5.0)

Identifier: 7.11.1.2.2
Parent bin: Coenzyme metabolism > iron-sulfur cluster assembly machinery > plastidial SUF system > transfer phase

Genes assigned to this bin (5):
AUR62022780, AUR62033233, AUR62021316, LOC110734243, LOC110732995
